Organism: Pseudomonas mangiferae. Proteins placed by automatic annotation (unreviewed entries).

Sub-pathway: prephenate from chorismate
Step 1 of 1: chorismate mutase (EC 5.4.99.5); prephenate dehydratase (EC 4.2.1.51). Genes: pheA (FM069_05165, A0A553H234)
  chorismate = prephenate [RHEA:13897]
  prephenate + H(+) = 3-phenylpyruvate + CO2 + H2O [RHEA:21648]

Pathway: prephenate biosynthesis (metabolic intermediate biosynthesis) in Pseudomonas mangiferae.
